Glycosylphosphatidylinositol-anchor biosynthesis in Colletotrichum orchidophilum

Class: Glycolipid biosynthesis. Proteins placed by automatic annotation (unreviewed entries).

Other members. Genes: CORC01_13699 (A0A1G4APA6), CORC01_13581 (A0A1G4APN7), CORC01_13568 (A0A1G4APU6), CORC01_12547 (A0A1G4ASJ9), CORC01_11867 (A0A1G4AUS3), CORC01_11482 (A0A1G4AVS0), CORC01_10092 (A0A1G4AZJ4), CORC01_10123 (A0A1G4AZS9), CORC01_08654 (A0A1G4B3Z3), CORC01_08249 (A0A1G4B572), CORC01_06402 (A0A1G4BA66), CORC01_05572 (A0A1G4BCJ0), CORC01_05537 (A0A1G4BD25), CORC01_04793 (A0A1G4BF15), CORC01_04511 (A0A1G4BFM3), CORC01_00147 (A0A1G4BTL6)
